Lysine biosynthesis in Maioricimonas rarisocia Mal4

Genome GCF_007747795.1 (Planctomycetota); 11 of 12 orthologous groups present.

- MetL1, Aspartate kinase (COG0527; EC 2.7.2.4): Mal4_RS10515 (WP_231746767.1, 578 aa)
- Asd, Aspartate-semialdehyde dehydrogenase (COG0136; EC 1.2.1.11): Mal4_RS15030 (WP_145370021.1, 339 aa)
- DapA, 4-hydroxy-tetrahydrodipicolinate synthase (COG0329; EC 4.3.3.7): Mal4_RS01965 (WP_145366824.1, 305 aa), Mal4_RS02295 (WP_145366878.1, 345 aa), Mal4_RS05070 (WP_231746718.1, 341 aa), Mal4_RS16615 (WP_145370308.1, 310 aa), Mal4_RS18945 (WP_145373449.1, 328 aa), Mal4_RS23275 (WP_145371728.1, 320 aa)
- DapB, 4-hydroxy-tetrahydrodipicolinate reductase (COG0289; EC 1.17.1.8): Mal4_RS15630 (WP_145370133.1, 266 aa)
- AbgB, N-acetyldiaminopimelate deacetylase (COG1473; EC 3.5.1.47): Mal4_RS22100 (WP_197443697.1, 446 aa), Mal4_RS24025 (WP_145371869.1, 427 aa), Mal4_RS24755 (WP_145372006.1, 391 aa)
- DapF, Diaminopimelate epimerase (COG0253; EC 5.1.1.7): Mal4_RS24425 (WP_145371946.1, 278 aa)
- LysA, Diaminopimelate decarboxylase (COG0019; EC 4.1.1.20): Mal4_RS15025 (WP_145370020.1, 424 aa)
- ARO8, 2-aminoadipate aminotransferase (COG1167; EC 2.6.1.39): Mal4_RS05745 (WP_197444131.1, 489 aa), Mal4_RS17515 (WP_145370472.1, 433 aa), Mal4_RS25570 (WP_145372154.1, 496 aa)
- LysX, LysW-2-aminoadipate ligase (COG0189; EC 6.3.2.43): Mal4_RS00705 (WP_145366560.1, 490 aa), Mal4_RS14430 (WP_197443476.1, 289 aa), Mal4_RS27465 (WP_145372569.1, 303 aa), Mal4_RS27965 (WP_145372769.1, 398 aa)
- Lys2b, 2-aminoadipate reductase (COG3320; EC 1.2.1.31): Mal4_RS23560 (WP_197443760.1, 592 aa), Mal4_RS24665 (WP_145371989.1, 381 aa)
- Saccharopine reductase, EC 1.5.1.10 (COG1748): Mal4_RS18735 (WP_145370693.1, 375 aa)
Not found in this genome: DapD (COG2171)
